Clusters of the STRING functional association network
Organism: Yersinia pestis CO92

Mixed, incl. Major Facilitator Superfamily, and Tyrosine metabolism: YPO_RS01440, YPO_RS01445, YPO_RS01450, YPO_RS01455, YPO_RS01460, YPO_RS05165, YPO_RS07420, YPO_RS07425, YPO_RS07430, xylB-2, rpiA-2, YPO_RS08805, YPO_RS08815, YPO_RS08820, YPO_RS08825, YPO1568, YPO_RS08845, YPO_RS08850, hpaR, hpaE, hpaD, hpaF, hpaH, hpaI, hpaX, hpaB, hpaC, YPO_RS10650, YPO_RS10655, YPO_RS12185, denD, YPO_RS12325, YPO_RS13305, fae, YPO_RS13315, YPO_RS13655, YPO_RS19220, YPO_RS19225, YPO_RS19230, YPO_RS19235, YPO_RS19240, YPO_RS19245, YPO_RS19250
Mixed, incl. Fumarylacetoacetate (FAA) hydrolase family, and Benzoate degradation: YPO_RS01440, YPO_RS01445, YPO_RS01450, YPO_RS01455, YPO_RS01460, YPO_RS07420, YPO_RS07425, YPO_RS07430, xylB-2, rpiA-2, YPO_RS08815, YPO_RS08820, YPO_RS08825, YPO1568, YPO_RS10655, YPO_RS19220, YPO_RS19225, YPO_RS19230, YPO_RS19235, YPO_RS19240, YPO_RS19245, YPO_RS19250
Mixed, incl. Fumarylacetoacetate (FAA) hydrolase family, and KR domain: YPO_RS07420, YPO_RS07425, YPO_RS07430, xylB-2, rpiA-2, YPO_RS08815, YPO_RS08820, YPO_RS08825, YPO1568, YPO_RS19220, YPO_RS19225, YPO_RS19230, YPO_RS19235, YPO_RS19240, YPO_RS19245, YPO_RS19250
Mixed, incl. Xylulose metabolic process, and Transcription corepressor activity: YPO_RS07420, YPO_RS07425, YPO_RS07430, xylB-2, rpiA-2
Mixed, incl. Carboxymuconolactone decarboxylase family, and NAD binding domain of 6-phosphogluconate dehydrogenase: YPO_RS19220, YPO_RS19225, YPO_RS19230, YPO_RS19235, YPO_RS19240, YPO_RS19245
Mixed, incl. Aldolase/RraA, and Bacterial extracellular solute-binding protein: YPO_RS01440, YPO_RS01445, YPO_RS01450, YPO_RS01455, YPO_RS01460, YPO_RS10655
Major Facilitator Superfamily, and Tyrosine metabolism: YPO_RS05165, YPO_RS08805, YPO_RS08845, YPO_RS08850, hpaR, hpaE, hpaD, hpaF, hpaH, hpaI, hpaX, hpaB, hpaC, YPO_RS10650, YPO_RS12185, denD, YPO_RS12325, YPO_RS13305, fae, YPO_RS13315, YPO_RS13655
Major Facilitator Superfamily, and NodB homology domain: YPO_RS05165, YPO_RS08805, YPO_RS08845, YPO_RS08850, YPO_RS10650, YPO_RS12185, denD, YPO_RS12325, YPO_RS13305, fae, YPO_RS13315, YPO_RS13655
Mixed, incl. Sugar transporter, conserved site, and Sugar (and other) transporter: YPO_RS05165, YPO_RS08805, YPO_RS10650, YPO_RS12185, denD, YPO_RS13655
Tyrosine metabolism: hpaE, hpaD, hpaF, hpaH, hpaI
Mixed, incl. Aldo/keto reductase family, and Aldehyde catabolic process: dkgA, YPO_RS04355, tas, dkgB, YPO1076, gloB, tnp-22, ldtD, mepK, YPO_RS08035, darA-c, fghA, YPO_RS08490, YPO_RS10980, YPO_RS10985, YPO_RS10990, YPO_RS11005, YPO_RS11010, YPO_RS11015, gloA, YPO_RS15000, YPO_RS15005, wbyJ, yafK, yghU
Mixed, incl. Aldo/keto reductase family, and Dienelactone hydrolase family: dkgB, YPO1076, YPO_RS10980, YPO_RS10985, YPO_RS10990, YPO_RS11005, YPO_RS11010, YPO_RS11015, YPO_RS15000, YPO_RS15005, wbyJ
Mixed, incl. Carboxymuconolactone decarboxylase family, and Cupin domain: YPO_RS10980, YPO_RS10985, YPO_RS10990, YPO_RS11010, YPO_RS11015
Mixed, incl. Pseudouridine synthase, RluA-like, conserved site, and SpoU rRNA Methylase family: engB, recG, spoU, rlmB, rluA, rluC, rlmH, rsfS, yfiF, rluD, obg, yjgA
Mixed, incl. Aldehyde catabolic process, and L,D-transpeptidase catalytic domain: gloB, tnp-22, ldtD, mepK, YPO_RS08035, darA-c, fghA, YPO_RS08490, gloA, yafK, yghU
Mixed, incl. L,D-transpeptidase catalytic domain, and Metallo-beta-lactamase: gloB, ldtD, mepK, YPO_RS08035, gloA, yafK
Mixed, incl. RNA 2-O ribose methyltransferase substrate binding, and Pseudouridine synthase, RluA-like, conserved site: engB, rlmB, rluA, rluC, rlmH, rsfS, yfiF
Mixed, incl. Solute:proton antiporter activity, and Ami_2: kefG, kefB, YPO_RS01965, slyD, YPO_RS03245, yaaA, ant, antO, hdeD, YPO0591, mda66, mscS, sanA, cheM, mgtC, mgtB, YPO1682, YPO_RS09385, b0867, chaA, YPO_RS11365, nhaB, YPO_RS12655, YPO_RS13670, hdeB, alaC, perM, fsr, rosB, YPO_RS17505, yadQ, ampD, yrbG, yjcD, yjcE
Mixed, incl. Solute:proton antiporter activity, and MgtC family: kefG, kefB, YPO_RS01965, slyD, YPO_RS03245, yaaA, ant, antO, hdeD, YPO0591, mda66, mscS, sanA, cheM, mgtC, mgtB, chaA, YPO_RS11365, nhaB, YPO_RS12655, hdeB, alaC, fsr, rosB, YPO_RS17505, yrbG, yjcD, yjcE
Mixed, incl. Solute:proton antiporter activity, and MgtC family: YPO_RS03245, ant, antO, hdeD, YPO0591, cheM, mgtC, mgtB, chaA, YPO_RS11365, nhaB, YPO_RS12655, hdeB, yjcD, yjcE
Mixed, incl. MgtC family, and Cation transport ATPase (P-type): hdeD, cheM, mgtC, mgtB, YPO_RS11365, YPO_RS12655, hdeB
Mixed, incl. Cation:cation antiporter activity, and Purine nucleobase transport: YPO_RS03245, ant, antO, chaA, nhaB, yjcD, yjcE
Mixed, incl. Flavodoxin-like fold, and Sodium/hydrogen exchanger family: kefG, kefB, YPO_RS01965, slyD, yaaA, mda66, mscS, sanA, alaC, fsr, rosB, YPO_RS17505, yrbG
Mixed, incl. Flavodoxin-like fold, and FKBP-type peptidyl-prolyl cis-trans isomerase domain: kefG, kefB, YPO_RS01965, slyD, mda66, alaC
Mixed, incl. Ami_2, and Chloride channel, core: YPO1682, YPO_RS09385, b0867, YPO_RS13670, perM, yadQ, ampD
Mostly uncharacterized, incl. Alginate lyase, and N-acetyltransferase activity: YPO_RS01245, YPO_RS01890, YPO_RS01895, YPO_RS02625, YPO_RS03870, exuR, exuT, YPO0578, YPO_RS08150, YPO_RS11860, trmN, YPO_RS16130, YPO_RS16140, dgt, yadS, YPO_RS18330, YPO_RS18335, YPO_RS18340, rsmI, tag, YPO_RS21495
Mixed, incl. Alginate lyase, and SEC-C motif: YPO_RS03870, exuR, exuT, YPO0578, YPO_RS11860, trmN, YPO_RS16130, YPO_RS16140, YPO_RS18330, YPO_RS18335, YPO_RS18340, rsmI, tag, YPO_RS21495
Alginate lyase, and rRNA 2-O-methylation: trmN, YPO_RS18330, YPO_RS18335, YPO_RS18340, rsmI
Mixed, incl. SEC-C motif, and Acetyltransferase (GNAT) domain: YPO_RS11860, YPO_RS16130, YPO_RS16140, tag, YPO_RS21495
Mixed, incl. Purine nucleotide catabolic process, and Lon protease (S16) C-terminal proteolytic domain: YPO_RS01245, YPO_RS02625, YPO_RS08150, dgt, yadS
Mixed, incl. Amino acid transport, and Choline metabolic process: gltC, gltP, YPO_RS03175, betA, betB, betI, betT, YPO_RS06995, YPO_RS07000, YPO_RS07005, tyrP, mtr, alsB, YPO_RS07880, kdgR, aroP, poaA, putP, cycA, ansP, YPO_RS12170, cstA, tyrR, dtpA, YPO_RS13470, YPO2495, proU, proW, proV, crcB2, crcB3, pxpC, pxpA, YPO_RS14490, YPO_RS14495, pcp-3, YPO_RS16000, YPO_RS16005, proY, brnQ, aceC, aroP-2, YPO_RS18520, YPO_RS20000, thrP, dctA, YPO_RS21190
Mixed, incl. Amino acid transmembrane transport, and Choline metabolic process: gltC, gltP, betA, betB, betI, betT, YPO_RS06995, YPO_RS07000, YPO_RS07005, tyrP, mtr, alsB, YPO_RS07880, kdgR, aroP, poaA, putP, cycA, YPO_RS12170, cstA, tyrR, YPO_RS13470, YPO2495, proU, proW, proV, pxpC, pxpA, YPO_RS14490, YPO_RS14495, pcp-3, YPO_RS16000, YPO_RS16005, proY, brnQ, aceC, aroP-2, YPO_RS18520, YPO_RS20000, dctA
Mixed, incl. Amino acid transmembrane transport, and Amino acid permease: gltC, gltP, tyrP, mtr, alsB, YPO_RS07880, kdgR, aroP, poaA, putP, cycA, YPO_RS12170, cstA, tyrR, pxpC, pxpA, YPO_RS14490, YPO_RS14495, pcp-3, YPO_RS16000, YPO_RS16005, proY, brnQ, aceC, aroP-2, YPO_RS18520, YPO_RS20000, dctA
Mixed, incl. Amino acid transmembrane transport, and Carbon starvation protein CstA: gltP, tyrP, mtr, kdgR, aroP, poaA, putP, YPO_RS12170, cstA, tyrR, pxpC, pxpA, YPO_RS14490, YPO_RS14495, pcp-3, YPO_RS16000, YPO_RS16005, aceC, aroP-2, YPO_RS18520, YPO_RS20000, dctA
Mixed, incl. Symport, and Carbon starvation protein CstA: gltP, kdgR, poaA, putP, YPO_RS12170, cstA, pxpC, pxpA, YPO_RS14490, YPO_RS14495, pcp-3, YPO_RS16000, YPO_RS16005, YPO_RS20000, dctA
Mixed, incl. Symport, and Carbon starvation protein CstA: poaA, putP, YPO_RS16000, YPO_RS16005, YPO_RS20000, dctA
Mixed, incl. Cysteine-type peptidase activity, and Hydrolase activity, acting on carbon-nitrogen (but not peptide) bonds, in cyclic amides: kdgR, pxpC, pxpA, YPO_RS14490, YPO_RS14495, pcp-3
Aromatic amino acid transport, and Amino acid permease: tyrP, aroP, tyrR, aceC, aroP-2
Mixed, incl. Amino acid permease/ SLC12A domain, and Amino acid:sodium symporter activity: gltC, alsB, YPO_RS07880, cycA, proY, brnQ
Mixed, incl. Choline metabolic process, and BCCT, betaine/carnitine/choline family transporter: betA, betB, betI, betT, YPO_RS06995, YPO_RS07000, YPO_RS07005, YPO_RS13470, YPO2495, proU, proW, proV
